Organism: Musa acuminata
Source: MapMan bin assignment (PLAZA 5.0)

HECT-type (10):
Ma03_g14550, Ma04_g06280, Ma04_g22410, Ma05_g14080, Ma05_g29610, Ma06_g13820, Ma06_g14070, Ma07_g06410, Ma08_g14240, Ma10_g17060

U-Box (77):
Ma00_g03010, Ma01_g05660, Ma01_g06750, Ma01_g07250, Ma01_g09570, Ma01_g18190, Ma01_g21220, Ma02_g10520, Ma02_g11470, Ma02_g13280, Ma02_g17320, Ma03_g00200, Ma03_g01930, Ma03_g05930, Ma03_g06110, Ma03_g06270, Ma03_g10330, Ma03_g20520, Ma03_g26970, Ma04_g00170, Ma04_g01440, Ma04_g05050, Ma04_g07400, Ma04_g19700, Ma05_g00900,
Ma05_g00920, Ma05_g04940, Ma05_g06920, Ma05_g08180, Ma05_g10790, Ma05_g13810, Ma05_g23820, Ma05_g31030, Ma06_g04150, Ma06_g08180, Ma06_g12780, Ma06_g19500, Ma06_g23120, Ma06_g27460, Ma06_g30220, Ma06_g36130, Ma06_g38440, Ma07_g03310, Ma07_g09270, Ma07_g19970, Ma07_g21440, Ma07_g23620, Ma08_g01250, Ma08_g04350, Ma08_g04800,
Ma08_g30160, Ma08_g30880, Ma08_g30910, Ma08_g33190, Ma09_g01660, Ma09_g08400, Ma09_g12190, Ma09_g13910, Ma09_g14010, Ma09_g15010, Ma09_g28790, Ma09_g29440, Ma09_g30000, Ma09_g30210, Ma10_g10470, Ma10_g13760, Ma10_g15870, Ma10_g17160, Ma10_g17940, Ma10_g22720, Ma10_g27680, Ma10_g31230, Ma11_g05750, Ma11_g09050, Ma11_g09700,
Ma11_g09840, Ma11_g10310

RING-domain (336):
Ma05_g25160, Ma04_g20950, Ma06_g32170, Ma10_g30240, Ma03_g04740, Ma09_g23040, Ma11_g16970, Ma11_g19530, Ma03_g08230, Ma09_g27890, Ma07_g09170, Ma09_g21080, Ma01_g03230, Ma05_g23560, Ma04_g04340, Ma06_g04350, Ma10_g02280, Ma10_g13850, Ma03_g15920, Ma05_g16120, Ma06_g07930, Ma09_g12440, Ma07_g20480, Ma03_g18740, Ma08_g16850,
Ma01_g17850, Ma10_g21530, Ma11_g00480, Ma08_g09690, Ma02_g20960, Ma05_g25330, Ma03_g10160, Ma10_g08310, Ma05_g07420, Ma02_g23760, Ma08_g11070, Ma02_g24650, Ma07_g10480, Ma08_g04650, Ma06_g02440, Ma10_g07910, Ma07_g28040, Ma08_g06470, Ma10_g26380, Ma05_g08140, Ma08_g11650, Ma11_g07580, Ma04_g12270, Ma08_g10310, Ma10_g03770,
Ma11_g08310, Ma09_g21960, Ma03_g12990, Ma06_g03610, Ma08_g10110, Ma08_g01210, Ma04_g26380, Ma11_g01690, Ma11_g20060, Ma08_g31680, Ma05_g07540, Ma09_g22740, Ma09_g22160, Ma05_g17000, Ma00_g02150, Ma02_g15000, Ma01_g18440, Ma04_g02080, Ma11_g20080, Ma04_g03080, Ma11_g19500, Ma03_g27860, Ma05_g22540, Ma11_g07110, Ma04_g08170,
Ma11_g05580, Ma06_g11770, Ma07_g25270, Ma07_g00840, Ma10_g08710, Ma04_g34680, Ma02_g15100, Ma05_g11490, Ma09_g26900, Ma11_g08800, Ma10_g22700, Ma06_g00180, Ma07_g21670, Ma02_g16330, Ma05_g20390, Ma04_g10190, Ma02_g19870, Ma06_g31910, Ma07_g20950, Ma05_g03520, Ma04_g04220, Ma10_g29630, Ma07_g19780, Ma07_g15540, Ma11_g03170,
Ma10_g23440, Ma09_g05700, Ma04_g12850, Ma04_g03630, Ma04_g13930, Ma08_g17050, Ma05_g29430, Ma04_g14260, Ma10_g07690, Ma03_g08950, Ma03_g01740, Ma04_g00150, Ma11_g20690, Ma11_g07470, Ma07_g19770, Ma06_g23340, Ma02_g06100, Ma09_g06070, Ma05_g30470, Ma09_g24610, Ma06_g02850, Ma02_g13670, Ma10_g11910, Ma04_g37600, Ma05_g27770,
Ma04_g05660, Ma08_g10120, Ma10_g19210, Ma09_g14440, Ma07_g14460, Ma09_g09440, Ma02_g05740, Ma02_g14180, Ma06_g35150, Ma03_g13370, Ma08_g18620, Ma02_g01340, Ma09_g20380, Ma05_g06840, Ma11_g16090, Ma01_g17670, Ma08_g30920, Ma01_g08600, Ma05_g28310, Ma05_g12520, Ma10_g10990, Ma01_g03700, Ma10_g15550, Ma09_g26980, Ma06_g38020,
Ma07_g19660, Ma02_g05870, Ma07_g24540, Ma08_g24280, Ma05_g19000, Ma07_g12020, Ma08_g16770, Ma04_g04100, Ma08_g08730, Ma03_g06620, Ma08_g21000, Ma07_g01950, Ma08_g17110, Ma03_g14160, Ma09_g06400, Ma01_g01730, Ma04_g33530, Ma07_g07100, Ma07_g21490, Ma05_g23790, Ma03_g18590, Ma02_g24150, Ma02_g05600, Ma06_g24290, Ma06_g11130,
Ma11_g21610, Ma11_g15950, Ma06_g00900, Ma04_g09290, Ma04_g18720, Ma02_g20380, Ma01_g18900, Ma06_g07380, Ma08_g19770, Ma01_g07280, Ma04_g06120, Ma04_g11110, Ma05_g02060, Ma03_g29450, Ma10_g07660, Ma02_g18710, Ma03_g21220, Ma09_g15880, Ma02_g11140, Ma04_g13010, Ma02_g00060, Ma05_g16250, Ma07_g16650, Ma01_g18560, Ma07_g15550,
Ma07_g15920, Ma04_g13530, Ma11_g07190, Ma08_g21040, Ma03_g32590, Ma07_g02400, Ma03_g16640, Ma03_g08600, Ma03_g01810, Ma11_g05170, Ma03_g01170, Ma09_g04990, Ma03_g21210, Ma11_g10110, Ma01_g10640, Ma04_g20170, Ma05_g26420, Ma06_g28420, Ma10_g24780, Ma04_g05180, Ma01_g01690, Ma05_g11290, Ma05_g06740, Ma06_g23260, Ma01_g01490,
Ma04_g34850, Ma05_g20140, Ma04_g29570, Ma10_g26170, Ma05_g15740, Ma03_g04750, Ma11_g01990, Ma07_g03530, Ma05_g04450, Ma05_g23160, Ma04_g17500, Ma11_g08790, Ma07_g00320, Ma03_g05030, Ma01_g16630, Ma10_g23090, Ma01_g00830, Ma05_g22000, Ma04_g38580, Ma11_g22150, Ma06_g28630, Ma01_g14800, Ma05_g14490, Ma05_g23180, Ma04_g19590,
Ma05_g21750, Ma02_g15830, Ma04_g11660, Ma05_g13900, Ma05_g00490, Ma10_g05330, Ma10_g27160, Ma03_g18780, Ma10_g03160, Ma10_g18760, Ma05_g07430, Ma08_g02590, Ma02_g03460, Ma07_g26810, Ma07_g19450, Ma01_g22540, Ma08_g18060, Ma08_g24220, Ma06_g04290, Ma09_g00220, Ma08_g17200, Ma05_g14610, Ma10_g04960, Ma04_g37020, Ma05_g23570,
Ma11_g21960, Ma07_g11800, Ma05_g17560, Ma02_g19140, Ma07_g09690, Ma01_g00860, Ma07_g14970, Ma07_g13860, Ma01_g06800, Ma02_g04170, Ma06_g12290, Ma03_g30580, Ma11_g01070, Ma08_g21570, Ma04_g23470, Ma10_g28620, Ma05_g22420, Ma09_g09340, Ma11_g22180, Ma07_g19390, Ma01_g03220, Ma10_g25330, Ma06_g05420, Ma03_g05060, Ma04_g24030,
Ma06_g32700, Ma08_g21030, Ma06_g08330, Ma06_g33380, Ma05_g01520, Ma03_g27610, Ma09_g10910, Ma06_g10170, Ma04_g39170, Ma04_g14680, Ma04_g37980, Ma07_g18390, Ma05_g20380, Ma07_g04790, Ma09_g08480, Ma02_g07420, Ma09_g13320, Ma01_g15330, Ma10_g22230, Ma11_g18360, Ma03_g24990, Ma08_g03970, Ma11_g07460, Ma08_g13730, Ma10_g22570,
Ma01_g04940, Ma04_g11580, Ma11_g03100, Ma00_g04660, Ma03_g09010, Ma09_g30040, Ma07_g12630, Ma01_g22900, Ma02_g21970, Ma06_g01580, Ma11_g00440

RBR-type (16):
Ma03_g05730, Ma03_g05740, Ma03_g18020, Ma05_g01770, Ma05_g13950, Ma06_g22990, Ma06_g26040, Ma06_g30310, Ma06_g31860, Ma08_g17370, Ma08_g29420, Ma09_g07650, Ma09_g13720, Ma09_g17500, Ma09_g26810, Ma10_g03370

MapMan bin: Protein homeostasis > ubiquitin-proteasome system > ubiquitin-fold protein conjugation > ubiquitin conjugation (ubiquitylation) > ubiquitin-ligase E3 activities
Identifier: 19.2.2.1.4
Parent bin: Protein homeostasis > ubiquitin-proteasome system > ubiquitin-fold protein conjugation > ubiquitin conjugation (ubiquitylation)
Child terms with annotated genes: Protein homeostasis > ubiquitin-proteasome system > ubiquitin-fold protein conjugation > ubiquitin conjugation (ubiquitylation) > ubiquitin-ligase E3 activities > HECT-type E3 ligase activities (10); Protein homeostasis > ubiquitin-proteasome system > ubiquitin-fold protein conjugation > ubiquitin conjugation (ubiquitylation) > ubiquitin-ligase E3 activities > U-Box E3 ligase activities (77); Protein homeostasis > ubiquitin-proteasome system > ubiquitin-fold protein conjugation > ubiquitin conjugation (ubiquitylation) > ubiquitin-ligase E3 activities > RING-domain E3 ligase activities (336); Protein homeostasis > ubiquitin-proteasome system > ubiquitin-fold protein conjugation > ubiquitin conjugation (ubiquitylation) > ubiquitin-ligase E3 activities > RBR-type E3 ligase activities (16)
